Organism: Cereibacter changlensis JA139. Proteins placed by automatic annotation (unreviewed entries).

Sub-pathway: (R)-pantoate from 3-methyl-2-oxobutanoate
Step 1 of 2: 3-methyl-2-oxobutanoate hydroxymethyltransferase (EC 2.1.2.11). Genes: panB (C5F48_04025, A0A2T4JZ12)
  (6R)-5,10-methylene-5,6,7,8-tetrahydrofolate + 3-methyl-2-oxobutanoate + H2O = 2-dehydropantoate + (6S)-5,6,7,8-tetrahydrofolate [RHEA:11824]
Step 2 of 2: 2-dehydropantoate 2-reductase (EC 1.1.1.169). Genes: C5F48_13770 (A0A2T4JTA8)
  (R)-pantoate + NADP(+) = 2-dehydropantoate + NADPH + H(+) [RHEA:16233]

Sub-pathway: (R)-pantothenate from (R)-pantoate and beta-alanine
Step 1 of 1: pantoate--beta-alanine ligase (AMP-forming) (EC 6.3.2.1). Genes: panC (C5F48_04020, A0A2T4JYX1)
  (R)-pantoate + beta-alanine + ATP = (R)-pantothenate + AMP + diphosphate + H(+) [RHEA:10912]

Pathway: (R)-pantothenate biosynthesis (cofactor biosynthesis) in Cereibacter changlensis JA139.
